Organism: Xenorhabdus poinarii G6. Proteins placed by automatic annotation (unreviewed entries).

Sub-pathway: 1,4-dihydroxy-2-naphthoate from chorismate
Step 2 of 7: 2-succinyl-5-enolpyruvyl-6-hydroxy-3-cyclohexene-1-carboxylic-acid synthase (EC 2.2.1.9). Genes: menD (XPG1_1253, A0A068R137)
  isochorismate + 2-oxoglutarate + H(+) = 5-enolpyruvoyl-6-hydroxy-2-succinyl-cyclohex-3-ene-1-carboxylate + CO2 [RHEA:25593]
Step 3 of 7: 2-succinyl-6-hydroxy-2,4-cyclohexadiene-1-carboxylate synthase (EC 4.2.99.20). Genes: menH (XPG1_1254, A0A068R1I4)
  5-enolpyruvoyl-6-hydroxy-2-succinyl-cyclohex-3-ene-1-carboxylate = (1R,6R)-6-hydroxy-2-succinyl-cyclohexa-2,4-diene-1-carboxylate + pyruvate [RHEA:25597]
Step 4 of 7: o-succinylbenzoate synthase (EC 4.2.1.113). Genes: menC (XPG1_1256, A0A068R1X3)
  (1R,6R)-6-hydroxy-2-succinyl-cyclohexa-2,4-diene-1-carboxylate = 2-succinylbenzoate + H2O [RHEA:10196]
Step 6 of 7: 1,4-dihydroxy-2-naphthoyl-CoA synthase (EC 4.1.3.36). Genes: menB (XPG1_1255, A0A068R462)
  2-succinylbenzoyl-CoA + H(+) = 1,4-dihydroxy-2-naphthoyl-CoA + H2O [RHEA:26562]

Pathway: 1,4-dihydroxy-2-naphthoate biosynthesis (quinol/quinone metabolism) in Xenorhabdus poinarii G6.
